Lipid A biosynthesis in Algibacter luteus HNIBRBA226

Genome GCF_030344935.1 (Bacteroidota); 9 of 9 orthologous groups present.

- LpxA, Acyl-[acyl carrier protein]--UDP-N-acetylglucosamine O-acyltransferase (COG1043; EC 2.3.1.129): O5O44_RS09520 (WP_019388630.1, 261 aa)
  a (3R)-hydroxyacyl-[ACP] + UDP-N-acetyl-alpha-D-glucosamine = a UDP-3-O-[(3R)-3-hydroxyacyl]-N-acetyl-alpha-D-glucosamine + holo-[ACP]
- LpxC, UDP-3-O-acyl-N-acetylglucosamine deacetylase (COG0774; EC 3.5.1.108): O5O44_RS09525 (WP_289194141.1, 468 aa)
  a UDP-3-O-[(3R)-3-hydroxyacyl]-N-acetyl-alpha-D-glucosamine + H2O = a UDP-3-O-[(3R)-3-hydroxyacyl]-alpha-D-glucosamine + acetate
- LpxD, UDP-3-O-[3-hydroxymyristoyl] glucosamine N-acyltransferase (COG1044; EC 2.3.1.191): O5O44_RS05415 (WP_289196053.1, 330 aa), O5O44_RS09510 (WP_289194139.1, 310 aa), O5O44_RS09530 (WP_019388632.1, 340 aa)
  a UDP-3-O-[(3R)-3-hydroxyacyl]-alpha-D-glucosamine + a (3R)-hydroxyacyl-[ACP] = a UDP-2-N,3-O-bis[(3R)-3-hydroxyacyl]-alpha-D-glucosamine + holo-[ACP] + H(+)
- LpxB, Lipid A disaccharide synthetase (COG0763; EC 2.4.1.182): O5O44_RS13625 (WP_289194793.1, 370 aa)
  a lipid X + a UDP-2-N,3-O-bis[(3R)-3-hydroxyacyl]-alpha-D-glucosamine = a lipid A disaccharide + UDP + H(+)
- LpxK, Tetraacyldisaccharide-1-P 4'-kinase (Lipid A 4'-kinase) (COG1663; EC 2.7.1.130): O5O44_RS13130 (WP_289194724.1, 332 aa)
  a lipid A disaccharide + ATP = a lipid IVA + ADP + H(+)
- KdsA, 3-deoxy-D-manno-octulosonic acid (KDO) 8-phosphate synthase (COG2877; EC 2.5.1.55): O5O44_RS12785 (WP_289194674.1, 272 aa)
  D-arabinose 5-phosphate + phosphoenolpyruvate + H2O = 3-deoxy-alpha-D-manno-2-octulosonate-8-phosphate + phosphate
- KdsB, CMP-2-keto-3-deoxyoctulosonic acid synthetase (COG1212; EC 2.7.7.38): O5O44_RS09055 (WP_289194057.1, 242 aa)
  3-deoxy-alpha-D-manno-oct-2-ulosonate + CTP = CMP-3-deoxy-beta-D-manno-octulosonate + diphosphate
- KdtA, 3-deoxy-D-manno-octulosonic-acid transferase (COG1519; EC 2.4.99.12;EC 2.4.99.13): O5O44_RS16020 (WP_289195200.1, 411 aa)
  a lipid IVA + CMP-3-deoxy-beta-D-manno-octulosonate = an alpha-Kdo-(2->6)-lipid IVA + CMP + H(+); an alpha-Kdo-(2->6)-lipid IVA + CMP-3-deoxy-beta-D-manno-octulosonate = an alpha-Kdo-(2->4)-alpha-Kdo-(2->6)-lipid IVA + CMP + H(+)
- LpxP, Palmitoleoyl-ACP: Kdo2-lipid-IV acyltransferase (COG1560; EC 2.3.1.242): O5O44_RS08835 (WP_289194011.1, 293 aa)
  (9Z)-hexadecenoyl-[ACP] + alpha-Kdo-(2->4)-alpha-Kdo-(2->6)-lipid IVA (E. coli) = (9Z)-hexadecenoyl-(Kdo)2-lipid IVA (E. coli) + holo-[ACP]
